TCA cycle in Haloplanus aerogenes JCM 16430

Genome GCF_003856835.1 (Euryarchaeota); 10 of 16 orthologous groups present.

- GltA, Citrate synthase (COG0372; EC 2.3.3.16): DU502_RS04360 (WP_121919604.1, 378 aa)
  oxaloacetate + acetyl-CoA + H2O = citrate + CoA + H(+)
- AcnA, Aconitase A (COG1048; EC 4.2.1.3): DU502_RS02615 (WP_121919921.1, 658 aa), DU502_RS02665 (WP_121919911.1, 655 aa)
  citrate = D-threo-isocitrate
- Icd, Isocitrate dehydrogenase (COG0538; EC 1.1.1.42): DU502_RS16215 (WP_121922043.1, 418 aa)
  D-threo-isocitrate + NADP(+) = 2-oxoglutarate + CO2 + NADPH
- LeuB, Isocitrate dehydrogenase (COG0473; EC 1.1.1.42): DU502_RS03740 (WP_121919715.1, 352 aa), DU502_RS10870 (WP_121919381.1, 326 aa), DU502_RS16960 (WP_121921834.1, 351 aa)
  D-threo-isocitrate + NADP(+) = 2-oxoglutarate + CO2 + NADPH
- SucD, Succinyl-CoA synthetase, alpha subunit (COG0074; EC 6.2.1.5): DU502_RS10600 (WP_121919333.1, 289 aa)
  succinate + ATP + CoA = succinyl-CoA + ADP + phosphate
- SucC, Succinyl-CoA synthetase, beta subunit (COG0045; EC 6.2.1.5): DU502_RS10605 (WP_121919334.1, 381 aa)
  succinate + ATP + CoA = succinyl-CoA + ADP + phosphate
- SdhA, Succinate dehydrogenase, flavoprotein subunit (COG1053; EC 1.3.5.1): DU502_RS08090 (WP_121918881.1, 467 aa), DU502_RS14535 (WP_121921474.1, 609 aa)
  a quinone + succinate = fumarate + a quinol
- SdhB/FrdB, Succinate dehydrogenase, Fe-S protein subunit (COG0479; EC 1.3.5.1): DU502_RS14530 (WP_121921473.1, 293 aa)
  a quinone + succinate = fumarate + a quinol
- FumC, Fumarase hydratase, class II (COG0114; EC 4.2.1.2): DU502_RS13765 (WP_121920272.1, 476 aa)
  (S)-malate = fumarate + H2O
- Mdh, Malate dehydrogenase (COG0039; EC 1.1.1.37): DU502_RS00675 (WP_121921185.1, 304 aa)
  (S)-malate + NAD(+) = oxaloacetate + NADH + H(+)
Not found in this genome: AcnB (COG1049), IcdM (COG2838), SucA (COG0567), TtdA (COG1951), FumA (COG1838), AllD (COG2055)
